Pathway: Porphyrin metabolism - Culex quinquefasciatus (southern house mosquito)
KEGG pathway cqu00860
Organism: Culex quinquefasciatus (southern house mosquito) (Eukaryotes > Animals > Insects > Diptera)
Genes are placed on KEGG's reference pathway by orthology. The organism may not use every step.
Class: Metabolism > Metabolism of cofactors and vitamins

Heme biosynthesis, animals and fungi, glycine => heme (module M00868, complete in this genome):
(1) Glycine => 5-Aminolevulinate. Succinyl-CoA + Glycine <=> 5-Aminolevulinate + CoA + CO2 (R00830, EC 2.3.1.37). Catalysed by 5-aminolevulinate synthase: CpipJ_CPIJ007746.
(2) 5-Aminolevulinate => Porphobilinogen. 2 5-Aminolevulinate <=> Porphobilinogen + 2 H2O (R00036, EC 4.2.1.24). Catalysed by porphobilinogen synthase: CpipJ_CPIJ006003.
(3) Porphobilinogen => Hydroxymethylbilane. 4 Porphobilinogen + H2O <=> Hydroxymethylbilane + 4 Ammonia (R00084, EC 2.5.1.61). Catalysed by hydroxymethylbilane synthase: CpipJ_CPIJ007989.
(4) Hydroxymethylbilane => Uroporphyrinogen III. Hydroxymethylbilane <=> Uroporphyrinogen III + H2O (R03165, EC 4.2.1.75). Catalysed by uroporphyrinogen-III synthase: CpipJ_CPIJ002599.
(5) Uroporphyrinogen III => Coproporphyrinogen III. Uroporphyrinogen III <=> Coproporphyrinogen III + 4 CO2 (R03197, EC 4.1.1.37). Catalysed by uroporphyrinogen decarboxylase: CpipJ_CPIJ010693.
(6) Coproporphyrinogen III => Protoporphyrinogen IX. Coproporphyrinogen III + Oxygen <=> Protoporphyrinogen IX + 2 CO2 + 2 H2O (R03220, EC 1.3.3.3). Catalysed by coproporphyrinogen III oxidase: CpipJ_CPIJ006245.
(7) Protoporphyrinogen IX => Protoporphyrin. Protoporphyrinogen IX + 3 Oxygen <=> Protoporphyrin + 3 Hydrogen peroxide (R03222, EC 1.3.3.4). Catalysed by protoporphyrinogen/coproporphyrinogen III oxidase: CpipJ_CPIJ005767.
(8) Protoporphyrin => Heme. Protoporphyrin + Fe2+ <=> Heme + 2 H+ (R00310, EC 4.98.1.1). Catalysed by protoporphyrin/coproporphyrin ferrochelatase: CpipJ_CPIJ008006.

Heme biosynthesis, bacteria, glutamyl-tRNA => coproporphyrin III => heme (module M00926, partly present):
(1) L-Glutamyl-tRNA(Glu) => (S)-4-Amino-5-oxopentanoate. Reaction R04109. No gene is listed for this step.
(2) (S)-4-Amino-5-oxopentanoate => 5-Aminolevulinate. Reaction R02272. No gene is listed for this step.
(3) 5-Aminolevulinate => Porphobilinogen. Reaction R00036 (CpipJ_CPIJ006003), as in step 2 of module M00868.
(4) Porphobilinogen => Hydroxymethylbilane. Reaction R00084 (CpipJ_CPIJ007989), as in step 3 of module M00868.
(5) Hydroxymethylbilane => Uroporphyrinogen III. Reaction R03165 (CpipJ_CPIJ002599), as in step 4 of module M00868.
(6) Uroporphyrinogen III => Coproporphyrinogen III. Reaction R03197 (CpipJ_CPIJ010693), as in step 5 of module M00868.
(7) Coproporphyrinogen III => Coproporphyrin III. Coproporphyrinogen III + 3 Oxygen <=> Coproporphyrin III + 3 Hydrogen peroxide (R04178, EC 1.3.3.15). Catalysed by protoporphyrinogen/coproporphyrinogen III oxidase: CpipJ_CPIJ005767.
(8) Coproporphyrin III => Fe-coproporphyrin III. Fe-coproporphyrin III + 2 H+ <=> Coproporphyrin III + Fe2+ (R11329, EC 4.99.1.9). Catalysed by protoporphyrin/coproporphyrin ferrochelatase: CpipJ_CPIJ008006.
(9) Fe-coproporphyrin III => Heme. Reaction R11522. No gene is listed for this step.

Further reactions:
* L-Glutamate => L-Glutamyl-tRNA(Glu). tRNA(Glu) + L-Glutamate + ATP <=> L-Glutamyl-tRNA(Glu) + Diphosphate + AMP (R05578, EC 6.1.1.17). Catalysed by bifunctional glutamyl/prolyl-tRNA synthetase: CpipJ_CPIJ003900, CpipJ_CPIJ016709.
* Uroporphyrinogen I => Coproporphyrinogen I. Uroporphyrinogen I <=> Coproporphyrinogen I + 4 CO2 (R04972, EC 4.1.1.37). Catalysed by uroporphyrinogen decarboxylase: CpipJ_CPIJ010693.
* Heme <=> Biliverdin + Fe2+. Heme + 3 [Reduced NADPH---hemoprotein reductase] + 3 Oxygen <=> Biliverdin + CO + Fe2+ + 3 [Oxidized NADPH---hemoprotein reductase] + 3 H2O (R00311, EC 1.14.14.18). Catalysed by heme oxygenase 2: CpipJ_CPIJ007246.
* Fe2+ => Fe3+. Oxygen + 4 Fe2+ + 4 H+ <=> 4 Fe3+ + 2 H2O (R00078, EC 1.16.3.1). Catalysed by ferritin heavy chain: CpipJ_CPIJ003857, CpipJ_CPIJ004070, CpipJ_CPIJ008454, CpipJ_CPIJ014068, CpipJ_CPIJ014287, CpipJ_CPIJ016135, CpipJ_CPIJ018123, CpipJ_CPIJ020221; frataxin: CpipJ_CPIJ014024, CpipJ_CPIJ014025.
* Biliverdin => Bilirubin. Bilirubin + NAD+ <=> Biliverdin + NADH + H+ (R02391, EC 1.3.1.24). Catalysed by biliverdin reductase / flavin reductase: CpipJ_CPIJ011826.
* Bilirubin => Bilirubin beta-diglucuronide. 2 UDP-glucuronate + Bilirubin <=> 2 UDP + Bilirubin beta-diglucuronide (R02389, EC 2.4.1.17). Catalysed by glucuronosyltransferase: CpipJ_CPIJ000032, CpipJ_CPIJ000033, CpipJ_CPIJ000034, CpipJ_CPIJ000037, CpipJ_CPIJ000038, CpipJ_CPIJ000039, CpipJ_CPIJ000040, CpipJ_CPIJ000225, CpipJ_CPIJ000349, CpipJ_CPIJ000351, CpipJ_CPIJ000352, CpipJ_CPIJ004369, CpipJ_CPIJ004373, CpipJ_CPIJ005323, CpipJ_CPIJ005324, CpipJ_CPIJ006508, CpipJ_CPIJ007269, CpipJ_CPIJ008571, CpipJ_CPIJ010501, CpipJ_CPIJ010762, CpipJ_CPIJ012873, CpipJ_CPIJ012943, CpipJ_CPIJ015996, CpipJ_CPIJ015997, CpipJ_CPIJ015998, CpipJ_CPIJ015999.
* Bilirubin beta-diglucuronide => D-Urobilinogen. Bilirubin beta-diglucuronide + 2 H2O + 3 Reduced acceptor <=> D-Urobilinogen + 2 D-Glucuronate + 3 Acceptor (R04979, EC 3.2.1.31). Catalysed by beta-glucuronidase: CpipJ_CPIJ001433.
* Biliverdin => Bilirubin. Bilirubin + NADP+ <=> Biliverdin + NADPH + H+ (R02393, EC 1.3.1.24). Catalysed by biliverdin reductase / flavin reductase: CpipJ_CPIJ011826.
* Heme => Cytochrome c. Cytochrome c <=> Apocytochrome c + Heme (R02480, EC 4.4.1.17). Catalysed by cytochrome c heme-lyase: CpipJ_CPIJ002377.
* Heme => Heme O. Heme + H2O + trans,trans-Farnesyl diphosphate <=> Heme O + Diphosphate (R07411, EC 2.5.1.141). Catalysed by heme o synthase: CpipJ_CPIJ009365.
* Heme O => Heme A. Heme O + H2O + 2 Acceptor <=> Heme A + 2 Reduced acceptor (R07412, EC 1.17.99.9). Catalysed by heme a synthase: CpipJ_CPIJ017747.

Modules complete in this genome:
* Heme biosynthesis, animals and fungi, glycine => heme (M00868)
